Organism: Cryobacterium lactosi. Proteins placed by automatic annotation (unreviewed entries).

Sub-pathway: ppGpp from GTP
Step 1 of 2: GTP diphosphokinase (EC 2.7.6.5). Genes: E3T61_02910 (A0A4R9BXY7)
  GTP + ATP = guanosine 3'-diphosphate 5'-triphosphate + AMP [RHEA:22088]

Pathway: ppGpp biosynthesis (purine metabolism) in Cryobacterium lactosi.
